GMP biosynthesis in Mycobacterium botniense

Class: Purine metabolism. Proteins placed by automatic annotation (unreviewed entries).

Sub-pathway: GMP from XMP (L-Gln route)
Step 1 of 1: GMP synthase (glutamine-hydrolyzing) (EC 6.3.5.2). Genes: guaA (MBOT_03810, A0A7I9XUH9)
  XMP + L-glutamine + ATP + H2O = GMP + L-glutamate + AMP + diphosphate + 2 H(+) [RHEA:11680]
